Arginine biosynthesis in Alloyangia pacifica YSBP01

Genome GCF_003111685.1 (Alphaproteobacteria); 12 of 12 orthologous groups present.

- ArgA, N-acetylglutamate synthase (COG1246; EC 2.3.1.1): CEW88_RS02025 (WP_108964462.1, 152 aa)
- ArgJ, Glutamate N-acetyltransferase (ornithine transacetylase) (COG1364; EC 2.3.1.1;EC 2.3.1.35): CEW88_RS02580 (WP_108964546.1, 409 aa)
- ArgB, N-acetylglutamate kinase (COG0548; EC 2.7.2.8): CEW88_RS12265 (WP_108967169.1, 297 aa)
- ArgC, N-acetyl-gamma-glutamylphosphate reductase (COG0002; EC 1.2.1.38): CEW88_RS03565 (WP_108964713.1, 313 aa)
- ArgD, Acetylornithine aminotransferase (COG0160; EC 2.6.1.11): CEW88_RS19285 (WP_108970009.1, 444 aa), CEW88_RS20835 (WP_108970279.1, 429 aa)
- ArgD, Acetylornithine aminotransferase (COG4992; EC 2.6.1.11;EC 2.6.1.17): CEW88_RS04240 (WP_108964832.1, 396 aa)
- ArgE, Acetylornithine deacetylase (COG0624; EC 3.5.1.16): CEW88_RS01950 (WP_193989050.1, 429 aa), CEW88_RS02695 (WP_108967498.1, 416 aa), CEW88_RS05225 (WP_108965005.1, 388 aa), CEW88_RS11415 (WP_108966900.1, 387 aa), CEW88_RS12710 (WP_108967308.1, 380 aa), CEW88_RS16850 (WP_108969085.1, 401 aa), CEW88_RS17690 (WP_193989076.1, 465 aa), CEW88_RS19305 (WP_108970017.1, 374 aa), CEW88_RS20350 (WP_108970192.1, 411 aa), CEW88_RS22110 (WP_108970545.1, 401 aa)
- CarA, Carbamoylphosphate synthase small subunit (COG0505; EC 6.3.5.5): CEW88_RS13840 (WP_108968106.1, 381 aa)
- CarB, Carbamoylphosphate synthase large subunit (COG0458; EC 6.3.5.5): CEW88_RS12855 (WP_108967357.1, 1115 aa)
- ArgF, Ornithine carbamoyltransferase (COG0078; EC 2.1.3.3): CEW88_RS04245 (WP_108964833.1, 308 aa)
- ArgG, Argininosuccinate synthase (COG0137; EC 6.3.4.5): CEW88_RS00525 (WP_108964208.1, 406 aa)
- ArgH, Argininosuccinate lyase (COG0165; EC 4.3.2.1): CEW88_RS01105 (WP_108964304.1, 463 aa), CEW88_RS15875 (WP_108968754.1, 505 aa)
